Organism: Arabidopsis thaliana
Source: MapMan bin assignment (PLAZA 5.0)

Complex (4):
- FIP37 (FKBP12 interacting protein 37)
- EMB2016 (embryo defective 2016)
- MTA (mRNAadenosine methylase)
- EMB1691 (Methyltransferase MT-A70 family protein)

E3 ubiquitin ligase (1):
- AT5G01160 (RING/U-box superfamily protein)

MapMan bin: RNA processing > RNA modification > mRNA methylation > adenosine N6-methylation
Identifier: 16.5.8.1
Parent bin: RNA processing > RNA modification > mRNA methylation
Child terms with annotated genes: RNA processing > RNA modification > mRNA methylation > adenosine N6-methylation > adenosine N6-methyltransferase complex (4); RNA processing > RNA modification > mRNA methylation > adenosine N6-methylation > E3 ubiquitin ligase (HAKAI) (1)
